Phytoene biosynthesis in Paraphaeosphaeria sporulosa

Class: Carotenoid biosynthesis. Proteins placed by automatic annotation (unreviewed entries).

Sub-pathway: all-trans-phytoene from geranylgeranyl diphosphate
Step 1 of 1: 15-cis-phytoene synthase (EC 2.5.1.32); lycopene beta-cyclase (EC 5.5.1.19). Genes: CC84DRAFT_1112403 (A0A177CTN7)
  2 (2E,6E,10E)-geranylgeranyl diphosphate = 15-cis-phytoene + 2 diphosphate [RHEA:34475]
  all-trans-lycopene = gamma-carotene [RHEA:32219]
  gamma-carotene = all-trans-beta-carotene [RHEA:32239]
